Nitrogen metabolism - Bartonella apihabitans
KEGG pathway bapa00910
Organism: Bartonella apihabitans (Prokaryotes > Bacteria > Alphaproteobacteria > Bartonella)
The steps and any description are KEGG's general ones. This genome's genes are matched to them by orthology.
Class: Metabolism > Energy metabolism

The biological process of the nitrogen cycle is a complex interplay among different microorganisms catalyzing different reactions, where nitrogen is found in various oxidation states ranging from +5 in nitrate to -3 in ammonia. The core nitrogen cycle involves four reduction pathways and two oxidation pathways. Nitrogen fixation is the process of reducing atmospheric molecular nitrogen to ammonia, a biologically useful reduced form incorporated into amino acids and other vital compounds. The ability of fixing atmospheric nitrogen by the nitrogenase enzyme complex is present in restricted prokaryotes (diazotrophs). The other reduction pathways are assimilatory nitrate reduction and dissimilatory nitrate reduction both for conversion to ammonia, and denitrification. Denitrification is a respiration in which nitrate or nitrite is reduced as a terminal electron acceptor under low oxygen or anoxic conditions, producing gaseous nitrogen compounds (N2, NO and N2O) to the atmosphere. The two oxidation pathways are nitrification and anaerobic ammonium oxidation (anammox). Nitrification is the oxidation of ammonia (NH3) with oxygen into nitrite followed by the oxidation of nitrite into nitrate. The first step is performed by ammonia-oxidizing microorganisms (e.g., Nitrosomonas and Nitrosococcus) and the second step by nitrite-oxidizing microorganisms (e.g., Nitrobacter). Anammox is a biochemical process of oxidizing ammonium (NH4+) into dinitrogen gas (N2) using nitrite as an electron acceptor. It occurs in the anammoxosome, a membrane bound compartment inside the cytoplasm, of anammox bacteria (e.g., Planctomycetes).

## Dissimilatory nitrate reduction, nitrate => ammonia (module M00530, partly present)
1) Nitrate => Nitrite. Nitrite + Acceptor + H2O <=> Nitrate + Reduced acceptor (R00798, EC 1.7.99.-). Catalysed by nitrate reductase / nitrite oxidoreductase, alpha subunit: BBC0178_003590; nitrate reductase / nitrite oxidoreductase, beta subunit: BBC0178_003580; nitrate reductase gamma subunit: BBC0178_003560. Alternatively: Nitrate + Hydroquinone <=> Nitrite + Quinone + H2O (R09497, EC 1.7.5.1). Catalysed by nitrate reductase / nitrite oxidoreductase, alpha subunit: BBC0178_003590; nitrate reductase / nitrite oxidoreductase, beta subunit: BBC0178_003580; nitrate reductase gamma subunit: BBC0178_003560.
2) Nitrite => Ammonia. Reaction R00787 or R05712. No gene is listed for this step.

## Further reactions
  Ammonia => L-Glutamine. ATP + L-Glutamate + Ammonia <=> ADP + Orthophosphate + L-Glutamine (R00253, EC 6.3.1.2). Catalysed by glutamine synthetase: BBC0178_013920, BBC0178_019800.
  L-Glutamate <=> Ammonia. L-Glutamate + NADP+ + H2O <=> 2-Oxoglutarate + Ammonia + NADPH + H+ (R00248, EC 1.4.1.13). Catalysed by glutamate synthase (NADPH) large chain: BBC0178_010410; glutamate synthase (NADPH) small chain: BBC0178_010420.
  L-Glutamine => L-Glutamate. 2 L-Glutamate + NADP+ <=> L-Glutamine + 2-Oxoglutarate + NADPH + H+ (R00114, EC 1.4.1.13). Catalysed by glutamate synthase (NADPH) large chain: BBC0178_010410; glutamate synthase (NADPH) small chain: BBC0178_010420.
  CO2 => HCO3-. HCO3- + H+ <=> CO2 + H2O (R10092, EC 4.2.1.1). Catalysed by carbonic anhydrase: BBC0178_022290.
  2-Nitropropane => Nitrite. Ethylnitronate + Oxygen + Reduced FMN <=> Acetaldehyde + Nitrite + FMN + H2O (R00025, EC 1.13.12.16). Catalysed by nitronate monooxygenase: BBC0178_010810.
